# Solute transport > primary active transport > V-type ATPase complex > peripheral V1 subcomplex > subunit B

Organism: Setaria italica
Source: MapMan bin assignment (PLAZA 5.0)

Genes assigned to this bin (2):
- Seita.4G235800
- Seita.1G034700

Identifier: 24.1.1.2.2
Parent bin: Solute transport > primary active transport > V-type ATPase complex > peripheral V1 subcomplex
